Organism: Simplicispira hankyongi. Proteins placed by automatic annotation (unreviewed entries).

Sub-pathway: xanthine from guanine
Step 1 of 1: guanine deaminase (EC 3.5.4.3). Genes: guaD (D3F03_06500, A0A398CG29)
  guanine + H2O + H(+) = xanthine + NH4(+) [RHEA:14665]

Pathway: guanine degradation (purine metabolism) in Simplicispira hankyongi.
